MapMan bin: RNA biosynthesis > RNA polymerase II-dependent transcription > transcription co-activation > TFIId complex > TATA-box-binding component
Species: Daucus carota
Database: MapMan bin assignment (PLAZA 5.0)
Identifier: 15.3.4.2.1
Parent bin: RNA biosynthesis > RNA polymerase II-dependent transcription > transcription co-activation > TFIId complex

Genes assigned to this bin (2):
- DCAR_016867
- DCAR_009248
